One subsystem of EMBL GEMs Roseovarius nubinhibens ISM, a genome-scale metabolic model of Roseovarius nubinhibens ISM: 3 reactions and 2 genes.
The model file names no subsystems; reactions are grouped by the subsystem or pathway that their identifiers have in BiGG, VMH, KEGG or MetaCyc, so a group may be only a fragment of its pathway.

- Acetyl-CoA + H2O + 2,3,4,5-Tetrahydrodipicolinate => CoA + N-Acetyl-L-2-amino-6-oxopimelate in the cytosol. L-2,3,4,5-tetrahydrodipicolinate N2-acetyltransferase (EC 2.3.1.89), encoded by WP_009812742.1.
- L-Glutamate + N-Acetyl-L-2-amino-6-oxopimelate <=> 2-Oxoglutarate + N6-Acetyl-LL-2,6-diaminoheptanedioate in the cytosol. E N-acetyl-L,L-diaminopimelate aminotransferase (EC 2.6.1.-), encoded by WP_009814329.1.
- H2O + N6-Acetyl-LL-2,6-diaminoheptanedioate <=> LL-2,6-Diaminoheptanedioate + Acetate in the cytosol. N-acetyl-L,L-diaminopimelate deacetylase (EC 3.5.1.47), no gene assigned.

Subsystem: Lysine biosynthesis